Terpenoid backbone biosynthesis - Candidatus Enterococcus palustris 7F3_DIV0205
KEGG pathway epal00900
Organism: Candidatus Enterococcus palustris 7F3_DIV0205
Derived from the reference map by orthology, which does not show that the pathway is active here.
Only part of this genome's gene assignments is listed here.
Class: Metabolism > Metabolism of terpenoids and polyketides

## C10-C20 isoprenoid biosynthesis, bacteria (module M00364, partly present)
1. Dimethylallyl diphosphate + Isopentenyl diphosphate => Geranyl diphosphate. Dimethylallyl diphosphate + Isopentenyl diphosphate <=> Diphosphate + Geranyl diphosphate (R01658, EC 2.5.1.1). Catalysed by geranylgeranyl diphosphate synthase, type II: A5821_001578.
2. Geranyl diphosphate + Isopentenyl diphosphate => trans,trans-Farnesyl diphosphate. Geranyl diphosphate + Isopentenyl diphosphate <=> Diphosphate + trans,trans-Farnesyl diphosphate (R02003, EC 2.5.1.10). Catalysed by geranylgeranyl diphosphate synthase, type II: A5821_001578.
3. trans,trans-Farnesyl diphosphate + Isopentenyl diphosphate => Geranylgeranyl diphosphate. trans,trans-Farnesyl diphosphate + Isopentenyl diphosphate <=> Diphosphate + Geranylgeranyl diphosphate (R02061, EC 2.5.1.29). Catalysed by geranylgeranyl diphosphate synthase, type II: A5821_001578.
